IMP biosynthesis via de novo pathway in Algoriphagus halophilus

Class: Purine metabolism. Proteins placed by automatic annotation (unreviewed entries).

Sub-pathway: IMP from 5-formamido-1-(5-phospho-D-ribosyl)imidazole-4-carboxamide
Step 1 of 1: IMP cyclohydrolase (EC 3.5.4.10); phosphoribosylaminoimidazolecarboxamide formyltransferase (EC 2.1.2.3). Genes: purH (SAMN05444394_3599, A0A1N6H6R0)
  IMP + H2O = 5-formamido-1-(5-phospho-D-ribosyl)imidazole-4-carboxamide [RHEA:18445]
  (6R)-10-formyltetrahydrofolate + 5-amino-1-(5-phospho-beta-D-ribosyl)imidazole-4-carboxamide = 5-formamido-1-(5-phospho-D-ribosyl)imidazole-4-carboxamide + (6S)-5,6,7,8-tetrahydrofolate [RHEA:22192]

Sub-pathway: N(1)-(5-phospho-D-ribosyl)glycinamide from 5-phospho-alpha-D-ribose 1-diphosphate
Step 2 of 2: phosphoribosylamine--glycine ligase (EC 6.3.4.13). Genes: purD (SAMN05444394_2214, A0A1N6EJ35)
  5-phospho-beta-D-ribosylamine + glycine + ATP = N(1)-(5-phospho-beta-D-ribosyl)glycinamide + ADP + phosphate + H(+) [RHEA:17453]

Sub-pathway: N(2)-formyl-N(1)-(5-phospho-D-ribosyl)glycinamide from N(1)-(5-phospho-D-ribosyl)glycinamide (10-formyl THF route)
Step 1 of 1: phosphoribosylglycinamide formyltransferase 1 (EC 2.1.2.2). Genes: purN (SAMN05444394_3605, A0A1N6H778)
  N(1)-(5-phospho-beta-D-ribosyl)glycinamide + (6R)-10-formyltetrahydrofolate = N(2)-formyl-N(1)-(5-phospho-beta-D-ribosyl)glycinamide + (6S)-5,6,7,8-tetrahydrofolate + H(+) [RHEA:15053]

Sub-pathway: 5-amino-1-(5-phospho-D-ribosyl)imidazole from N(2)-formyl-N(1)-(5-phospho-D-ribosyl)glycinamide
Step 1 of 2: phosphoribosylformylglycinamidine synthase (EC 6.3.5.3). Genes: purL (SAMN05444394_0490, A0A1N6D8Z4)
  N(2)-formyl-N(1)-(5-phospho-beta-D-ribosyl)glycinamide + L-glutamine + ATP + H2O = 2-formamido-N(1)-(5-O-phospho-beta-D-ribosyl)acetamidine + L-glutamate + ADP + phosphate + H(+) [RHEA:17129]
Step 2 of 2: phosphoribosylformylglycinamidine cyclo-ligase (EC 6.3.3.1). Genes: SAMN05444394_3949 (A0A1N6HS91)
  2-formamido-N(1)-(5-O-phospho-beta-D-ribosyl)acetamidine + ATP = 5-amino-1-(5-phospho-beta-D-ribosyl)imidazole + ADP + phosphate + H(+) [RHEA:23032]

Sub-pathway: 5-amino-1-(5-phospho-D-ribosyl)imidazole-4-carboxylate from 5-amino-1-(5-phospho-D-ribosyl)imidazole (N5-CAIR route)
Step 1 of 2: 5-(carboxyamino)imidazole ribonucleotide synthase (EC 6.3.4.18). Genes: purK (SAMN05444394_3359, A0A1N6GM61)
  5-amino-1-(5-phospho-beta-D-ribosyl)imidazole + hydrogencarbonate + ATP = 5-carboxyamino-1-(5-phospho-D-ribosyl)imidazole + ADP + phosphate + 2 H(+) [RHEA:19317]
Step 2 of 2: 5-(carboxyamino)imidazole ribonucleotide mutase (EC 5.4.99.18). Genes: purE (SAMN05444394_3360, A0A1N6GMC6)
  5-carboxyamino-1-(5-phospho-D-ribosyl)imidazole + H(+) = 5-amino-1-(5-phospho-D-ribosyl)imidazole-4-carboxylate [RHEA:13193]

Sub-pathway: 5-amino-1-(5-phospho-D-ribosyl)imidazole-4-carboxamide from 5-amino-1-(5-phospho-D-ribosyl)imidazole-4-carboxylate
Step 1 of 2: phosphoribosylaminoimidazolesuccinocarboxamide synthase (EC 6.3.2.6). Genes: purC (SAMN05444394_1016, A0A1N6DJN2)
  5-amino-1-(5-phospho-D-ribosyl)imidazole-4-carboxylate + L-aspartate + ATP = (2S)-2-[5-amino-1-(5-phospho-beta-D-ribosyl)imidazole-4-carboxamido]succinate + ADP + phosphate + 2 H(+) [RHEA:22628]
Step 2 of 2: adenylosuccinate lyase (EC 4.3.2.2). Genes: SAMN05444394_0320 (A0A1N6D658)
  N(6)-(1,2-dicarboxyethyl)-AMP = fumarate + AMP [RHEA:16853]
  (2S)-2-[5-amino-1-(5-phospho-beta-D-ribosyl)imidazole-4-carboxamido]succinate = 5-amino-1-(5-phospho-beta-D-ribosyl)imidazole-4-carboxamide + fumarate [RHEA:23920]

Sub-pathway: formate from 10-formyl-5,6,7,8-tetrahydrofolate
Step 1 of 1: formyltetrahydrofolate deformylase (EC 3.5.1.10). Genes: purU (SAMN05444394_3254, A0A1N6GHK5)
  (6R)-10-formyltetrahydrofolate + H2O = (6S)-5,6,7,8-tetrahydrofolate + formate + H(+) [RHEA:19833]
